EMBL GEMs Endozoicomonas montiporae CL 33: Lipids
Organism: Endozoicomonas montiporae CL 33
5 reactions and 3 genes.
The model file names no subsystems; reactions are grouped by the subsystem or pathway that their identifiers have in BiGG, VMH, KEGG or MetaCyc, so a group may be only a fragment of its pathway.

1. Acetyl CoA C acyltransferase  decanoyl CoA, EC 2.3.1.16
   Acetyl-CoA + Decanoyl CoA <-> 3-Oxododecanoyl-CoA + Coenzyme A  (cytosol)
   Genes: WP_034874597.1

2. Acetyl CoA C acyltransferase  dodecanoyl CoA
   Acetyl-CoA + Dodecanoyl CoA n C120CoA <-> 3-Oxotetradecanoyl-CoA + Coenzyme A  (cytosol)
   Genes: WP_034874597.1

3. Acyl CoA dehydrogenase  2 methylbutnoyl CoA, EC 1.3.99.2
   O2 + 2 2-Methylbutanoyl-CoA -> 2 H2O + 2 Trans-2-Methylbut-2-enoyl-CoA  (cytosol)
   Genes: WP_034872970.1 or WP_034874629.1

4. Acyl CoA dehydrogenase  decanoyl CoA, EC 1.1.1, 1.3.99.3
   Nicotinamide adenine dinucleotide + Decanoyl CoA <-> Trans-Dec-2-enoyl-CoA + H+ + Nicotinamide adenine dinucleotide - reduced  (cytosol)
   Genes: WP_034872970.1

5. Acyl CoA dehydrogenase  dodecanoyl CoA
   Nicotinamide adenine dinucleotide + Dodecanoyl CoA n C120CoA <-> H+ + Nicotinamide adenine dinucleotide - reduced + Trans Dodec 2 enoyl CoA  (cytosol)
   Genes: WP_034872970.1

Genes: WP_034874597.1, WP_034872970.1, WP_034874629.1